Glutathione biosynthesis in Atlanticothrix silvestris CENA357

Class: Sulfur metabolism. Proteins placed by automatic annotation (unreviewed entries).

Sub-pathway: glutathione from L-cysteine and L-glutamate
Step 2 of 2: glutathione synthase (EC 6.3.2.3). Genes: gshB (I8751_16695, A0A8J7HFE4)
  gamma-L-glutamyl-L-cysteine + glycine + ATP = glutathione + ADP + phosphate + H(+) [RHEA:13557]
